Coenzyme A biosynthesis in Pauljensenia hongkongensis

Class: Cofactor biosynthesis. Proteins placed by automatic annotation (unreviewed entries).

Sub-pathway: CoA from (R)-pantothenate
Step 1 of 5: pantothenate kinase (EC 2.7.1.33). Genes: coaA (BH719_04340, A0A1D8B208)
  (R)-pantothenate + ATP = (R)-4'-phosphopantothenate + ADP + H(+) [RHEA:16373]
Step 3 of 5: phosphopantothenoylcysteine decarboxylase (EC 4.1.1.36); phosphopantothenate--cysteine ligase (CTP) (EC 6.3.2.5). Genes: coaBC (BH719_00535, A0A1D8B090)
  N-[(R)-4-phosphopantothenoyl]-L-cysteine + H(+) = (R)-4'-phosphopantetheine + CO2 [RHEA:16793]
  (R)-4'-phosphopantothenate + L-cysteine + CTP = N-[(R)-4-phosphopantothenoyl]-L-cysteine + CMP + diphosphate + H(+) [RHEA:19397]
Step 4 of 5: pantetheine-phosphate adenylyltransferase (EC 2.7.7.3). Genes: coaD (BH719_01770, A0A1D8B0U8)
  (R)-4'-phosphopantetheine + ATP + H(+) = 3'-dephospho-CoA + diphosphate [RHEA:19801]
